L-arginine biosynthesis in Empedobacter falsenii

Class: Amino-acid biosynthesis. Proteins placed by automatic annotation (unreviewed entries).

Sub-pathway: N(2)-acetyl-L-ornithine from L-glutamate
Step 2 of 4: acetylglutamate kinase (EC 2.7.2.8). Genes: argB (FH779_02635, A0A7H9DQA8)
  N-acetyl-L-glutamate + ATP = N-acetyl-L-glutamyl 5-phosphate + ADP [RHEA:14629]
Step 3 of 4: N-acetyl-gamma-glutamyl-phosphate reductase (EC 1.2.1.38). Genes: argC (FH779_02655, A0A7H9DPH1)
  N-acetyl-L-glutamate 5-semialdehyde + phosphate + NADP(+) = N-acetyl-L-glutamyl 5-phosphate + NADPH + H(+) [RHEA:21588]

Sub-pathway: carbamoyl phosphate from bicarbonate
Step 1 of 1: carbamoyl-phosphate synthase (glutamine-hydrolyzing) (EC 6.3.5.5). Genes: carA (FH779_02670, A0A376G4J8)
  hydrogencarbonate + L-glutamine + 2 ATP + H2O = carbamoyl phosphate + L-glutamate + 2 ADP + phosphate + 2 H(+) [RHEA:18633]
  L-glutamine + H2O = L-glutamate + NH4(+) [RHEA:15889]

Sub-pathway: L-arginine from L-ornithine and carbamoyl phosphate
Step 3 of 3: argininosuccinate lyase (EC 4.3.2.1). Genes: argH (FH779_00595, A0A7H9DNT0)
  2-(N(omega)-L-arginino)succinate = fumarate + L-arginine [RHEA:24020]

Not placed at a step:
Member: N-succinylornithine carbamoyltransferase (EC 2.1.3.11). Genes: argF' (FH779_10920, A0A7H9DV20)
  N(2)-succinyl-L-ornithine + carbamoyl phosphate = N(2)-succinyl-L-citrulline + phosphate + H(+) [RHEA:25884]
Other members. Genes: argG (FH779_02650, A0A7H9DPF9), argR (FH779_02645, A0A7H9DQS1)
